Thiamine diphosphate biosynthesis in Moraxella porci DSM 25326

Class: Cofactor biosynthesis. Proteins placed by automatic annotation (unreviewed entries).

Sub-pathway: thiamine diphosphate from thiamine phosphate
Step 1 of 1: thiamine-phosphate kinase (EC 2.7.4.16). Genes: thiL (B0681_03250, A0A1T0CUY3)
  thiamine phosphate + ATP = thiamine diphosphate + ADP [RHEA:15913]

Not placed at a step:
Member: tRNA uracil 4-sulfurtransferase (EC 2.8.1.4). Genes: thiI (B0681_02675, A0A1T0CWP4)
  [ThiI sulfur-carrier protein]-S-sulfanyl-L-cysteine + a uridine in tRNA + 2 reduced [2Fe-2S]-[ferredoxin] + ATP + H(+) = [ThiI sulfur-carrier protein]-L-cysteine + a 4-thiouridine in tRNA + 2 oxidized [2Fe-2S]-[ferredoxin] + AMP + diphosphate [RHEA:24176]
  [ThiS sulfur-carrier protein]-C-terminal Gly-Gly-AMP + S-sulfanyl-L-cysteinyl-[cysteine desulfurase] + AH2 = [ThiS sulfur-carrier protein]-C-terminal-Gly-aminoethanethioate + L-cysteinyl-[cysteine desulfurase] + A + AMP + 2 H(+) [RHEA:43340]
Member: phosphomethylpyrimidine synthase (EC 4.1.99.17). Genes: thiC (B0681_08815, A0A1T0CNY5)
  5-amino-1-(5-phospho-beta-D-ribosyl)imidazole + S-adenosyl-L-methionine = 4-amino-2-methyl-5-(phosphooxymethyl)pyrimidine + CO + 5'-deoxyadenosine + formate + L-methionine + 3 H(+) [RHEA:24840]
Member: thiazole synthase (EC 2.8.1.10). Genes: thiG (B0681_07520, A0A1T0CPT6)
  [ThiS sulfur-carrier protein]-C-terminal-Gly-aminoethanethioate + 2-iminoacetate + 1-deoxy-D-xylulose 5-phosphate = [ThiS sulfur-carrier protein]-C-terminal Gly-Gly + 2-[(2R,5Z)-2-carboxy-4-methylthiazol-5(2H)-ylidene]ethyl phosphate + 2 H2O + H(+) [RHEA:26297]
Other members. Genes: B0681_06800 (A0A1T0CQ77)
